# Phagosome - Babesia bovis
KEGG pathway bbo04145
Organism: Babesia bovis (Eukaryotes > Protists > Alveolates > Apicomplexans)
Projected from a reference pathway through KEGG orthologs, so not all of it need apply to this organism.
Class: Cellular Processes > Transport and catabolism

Phagocytosis is the process of taking in relatively large particles by a cell, and is a central mechanism in the tissue remodeling, inflammation, and defense against infectious agents. A phagosome is formed when the specific receptors on the phagocyte surface recognize ligands on the particle surface. After formation, nascent phagosomes progressively acquire digestive characteristics. This maturation of phagosomes involves regulated interaction with the other membrane organelles, including recycling endosomes, late endosomes and lysosomes. The fusion of phagosomes and lysosomes releases toxic products that kill most bacteria and degrade them into fragments. However, some bacteria have strategies to escape the bactericidal mechanisms associated with phagocytosis and survive within host phagocytes.

Interactions and regulation (reference wiring, genes placed by orthology)
Key: -> activation, -| inhibition, => induced expression, =| repressed expression, --- binding, -+- dissociation, ..> indirect effect, -/- lost interaction, ... state change.
BBOV_III006780 [RAB5C] --- BBOV_I002970 [PIK3C3]
BBOV_III001720 [RAB7A] --- the complex of BBOV_III002820 [TUBA]/BBOV_IV004290 [TUBA] + BBOV_III004850 [TUBB]
BBOV_III002820 [TUBA]/BBOV_IV004290 [TUBA] --- BBOV_III004850 [TUBB]

Genes
BBOV_II004640: putative vesicle transport protein-like family [K08517]
BBOV_III006780: Ras family protein [K07889]
BBOV_I002970: phosphatidylinositol 3- and 4-kinase domain containing protein [K00914; EC 2.7.1.137]
BBOV_III008150: putative vacuolar ATP synthase catalytic subunit A [K02145; EC 7.1.2.2]
BBOV_II001490: putative Vacuolar H+ transporting ATPase subunit B [K02147]
BBOV_III011050: vacuolar ATPase subunit C family protein [K02148]
BBOV_III004650: V-type H+ transporting ATPase subunit D family protein [K02149]
BBOV_I000090: ATP synthase (E/31 kDa) subunit family protein [K02150]
BBOV_III005090: putative vacuolar ATP synthase subunit F [K02151]
BBOV_III001560: Vacuolar (H+) transporting ATPase G subunit family protein [K02152]
BBOV_III008300: V-type ATPase 116kDa subunit family protein [K02154]
BBOV_II001540: putative vacuolar ATP synthase subunit d [K02146]
BBOV_III004100: V-ATPase subunit H family protein [K02144]
BBOV_II002740: putative V-type H+ transporting ATPase 16kDa proteolipid subunit [K02155]
BBOV_III009220: ATP synthase subunit C domain containing protein [K03661]
BBOV_III001720: putative Ras-related protein rab7 [K07897; EC 3.6.5.2]
BBOV_III002820: putative tubulin alpha chain [K07374]
BBOV_IV004290: Tubulin/FtsZ family GTPase domain protein [K07374]
BBOV_III004850: putative Tubulin beta chain [K07375]
BBOV_III010910: phosphatidylinositol-4-phosphate 5-kinase family protein [K00921; EC 2.7.1.150]
BBOV_I000080: putative protein transport protein SEC61 subunit alpha [K10956]
BBOV_IV008790: Sec61beta family protein [K09481]
BBOV_IV002770: putative protein translocase SEC61 complex gamma subunit [K07342]

Compounds on the reference map, across all species
1-Phosphatidyl-1D-myo-inositol 3-phosphate

Related pathways
Endocytosis
